Pathway: Glutathione metabolism - Aythya fuligula (tufted duck)
KEGG pathway aful00480
Organism: Aythya fuligula (tufted duck) (Eukaryotes > Animals > Birds > Anseriformes)
Projected from a reference pathway through KEGG orthologs, so not all of it need apply to this organism.
Class: Metabolism > Metabolism of other amino acids

Glutathione biosynthesis, glutamate => glutathione (module M00118, complete in this genome)
Step 1: L-Glutamate => gamma-L-Glutamyl-L-cysteine. ATP + L-Glutamate + L-Cysteine <=> ADP + Orthophosphate + gamma-L-Glutamyl-L-cysteine (R00894, EC 6.3.2.2). Catalysed by glutamate---cysteine ligase catalytic subunit: GCLC (116487647); glutamate---cysteine ligase regulatory subunit: GCLM (116492007).
Step 2: gamma-L-Glutamyl-L-cysteine => Glutathione. ATP + gamma-L-Glutamyl-L-cysteine + Glycine <=> ADP + Orthophosphate + Glutathione (R00497, EC 6.3.2.3). Catalysed by glutathione synthase: GSS (116495911).

Further reactions
- gamma-L-Glutamyl-L-cysteine => L-Cysteine + 5-Oxoproline. gamma-L-Glutamyl-L-cysteine <=> 5-Oxoproline + L-Cysteine (R02743, EC 4.3.2.9). Catalysed by gamma-glutamylcyclotransferase: GGCT (116486552).
- 5-Oxoproline => L-Glutamate. ATP + 5-Oxoproline + 2 H2O <=> ADP + Orthophosphate + L-Glutamate (R00251, EC 3.5.2.9). Catalysed by 5-oxoprolinase (ATP-hydrolysing): OPLAH (116486066).
- NADPH + Glutathione disulfide => NADP+ + Glutathione. 2 Glutathione + NADP+ <=> Glutathione disulfide + NADPH + H+ (R00115, EC 1.8.1.7). Catalysed by glutathione reductase (NADPH): GSR (116488799).
- Glutathione => Glutathione disulfide. Hydrogen peroxide + 2 Glutathione <=> Glutathione disulfide + 2 H2O (R00274, EC 1.11.1.9). Catalysed by glutathione peroxidase: GPX7 (116492173), GPX1 (116492959), GPX3 (116494747), GPX2 (116490170), GPX8 (116500741).
- Glutathione => Cys-Gly + L-Glutamate. Glutathione + H2O <=> Cys-Gly + L-Glutamate (R00494, EC 3.4.19.13). Catalysed by gamma-glutamyltranspeptidase / glutathione hydrolase: GGT7 (116495773); gamma-glutamyltranspeptidase / glutathione hydrolase / leukotriene-C4 hydrolase: GGT5 (116496302), GGT1 (116496357).
- Cys-Gly => Glycine + L-Cysteine. Cys-Gly + H2O <=> L-Cysteine + Glycine (R00899, EC 3.4.11.1, 3.4.11.2). Catalysed by aminopeptidase N: ANPEP (116493737); cytosol aminopeptidase: LAP3 (116489254).
- Glutathione + L-Amino acid => (5-L-Glutamyl)-L-amino acid + Cys-Gly. Glutathione + L-Amino acid <=> Cys-Gly + (5-L-Glutamyl)-L-amino acid (R01262, EC 2.3.2.2). Catalysed by gamma-glutamyltranspeptidase / glutathione hydrolase: GGT7; gamma-glutamyltranspeptidase / glutathione hydrolase / leukotriene-C4 hydrolase: GGT5, GGT1.
- (5-L-Glutamyl)-L-amino acid <=> 5-Oxoproline + L-Amino acid (R03749, EC 4.3.2.9). Catalysed by gamma-glutamylcyclotransferase: GGCT.
- Glutathione => Glutathione disulfide. Insulin + 2 Glutathione <=> Reduced insulin + Glutathione disulfide (R02824, EC 1.8.4.2). Catalysed by protein-disulfide reductase (glutathione): TXNDC12 (116491957).
- Glutathione => Glutathione disulfide. Lipid hydroperoxide + 2 Glutathione <=> Lipid + Glutathione disulfide + 2 H2O (R03167, EC 1.11.1.12). Catalysed by phospholipid-hydroperoxide glutathione peroxidase: GPX4 (116499031).
- RX + Glutathione => R-S-Glutathione. RX + Glutathione <=> Halide + R-S-Glutathione (R03522, EC 2.5.1.18). Catalysed by glutathione S-transferase: MGST3 (116492082), MGST1 (116501857), 116487462, 116487562, 116487563, 116488042, MGST2 (116489091), 116498751, 116498806, 116496256, 116496366, GSTO1 (116491383); prostaglandin-H2 D-isomerase / glutathione transferase: HPGDS (116489226); glutathione S-transferase kappa 1: GSTK1 (116502150); glutathione transferase: LANCL1 (116490789).
- R-S-Glutathione => R-S-Cysteinylglycine + L-Glutamate. R-S-Glutathione + H2O <=> R-S-Cysteinylglycine + L-Glutamate (R03916, EC 2.3.2.2). Catalysed by gamma-glutamyltranspeptidase / glutathione hydrolase: GGT7; gamma-glutamyltranspeptidase / glutathione hydrolase / leukotriene-C4 hydrolase: GGT5, GGT1.
- R-S-Cysteinylglycine => S-Substituted L-cysteine + Glycine. R-S-Cysteinylglycine + H2O <=> S-Substituted L-cysteine + Glycine (R04951, EC 3.4.11.1, 3.4.11.2). Catalysed by aminopeptidase N: ANPEP; cytosol aminopeptidase: LAP3.
- Glutathione => Glutathione disulfide. Protein dithiol + Glutathione disulfide <=> Protein disulfide + 2 Glutathione (R03915, EC 1.8.4.2). Catalysed by protein-disulfide reductase (glutathione): TXNDC12.
- Glutathione <=> Cys-Gly + 5-Oxoproline (R11861, EC 4.3.2.7). Catalysed by glutathione-specific gamma-glutamylcyclotransferase: CHAC2 (116487384), CHAC1 (116489930).
- Glutathione => Glutathione disulfide. 2 Glutathione + ROOH <=> Glutathione disulfide + H2O + ROH (R12578, EC 1.11.1.27). Catalysed by peroxiredoxin 6: PRDX6 (116491832).
- Spermidine => Spermine. S-Adenosylmethioninamine + Spermidine <=> 5'-Methylthioadenosine + Spermine (R02869, EC 2.5.1.22). Catalysed by spermine synthase: SMS (116489651).
- Tryparedoxin => Tryparedoxin disulfide. 2'-Deoxyribonucleoside diphosphate + Tryparedoxin disulfide + H2O <=> Ribonucleoside diphosphate + Tryparedoxin (R08363, EC 1.17.4.1). Catalysed by ribonucleoside-diphosphate reductase subunit M1: RRM1 (116494370); ribonucleoside-diphosphate reductase subunit M2: RRM2 (116487652), RRM2B (116486089).
- Trypanothione => Trypanothione disulfide. 2'-Deoxyribonucleoside diphosphate + Trypanothione disulfide + H2O <=> Ribonucleoside diphosphate + Trypanothione (R08364, EC 1.17.4.1). Catalysed by ribonucleoside-diphosphate reductase subunit M1: RRM1; ribonucleoside-diphosphate reductase subunit M2: RRM2, RRM2B.
- NADP+ => NADPH. Isocitrate + NADP+ <=> 2-Oxoglutarate + CO2 + NADPH + H+ (R00267, EC 1.1.1.42). Catalysed by isocitrate dehydrogenase: IDH2 (116493414), IDH1 (116490687).
- NADP+ => NADPH. 6-Phospho-D-gluconate + NADP+ <=> D-Ribulose 5-phosphate + CO2 + NADPH + H+ (R01528, EC 1.1.1.44). Catalysed by 6-phosphogluconate dehydrogenase: PGD (116497690).
- L-Ornithine => Putrescine. L-Ornithine <=> Putrescine + CO2 (R00670, EC 4.1.1.17). Catalysed by ornithine decarboxylase: ODC1 (116488089).
- Putrescine => Spermidine. S-Adenosylmethioninamine + Putrescine <=> 5'-Methylthioadenosine + Spermidine (R01920, EC 2.5.1.16). Catalysed by spermidine synthase: SRM (116497536).
- Cadaverine => Aminopropylcadaverine. S-Adenosylmethioninamine + Cadaverine <=> 5'-Methylthioadenosine + Aminopropylcadaverine (R08359, EC 2.5.1.16). Catalysed by spermidine synthase: SRM.

Modules complete in this genome
- Glutathione biosynthesis, glutamate => glutathione (M00118)
